EMBL GEMs Actinomyces glycerinitolerans: Fructose and mannose metabolism
Organism: Actinomyces glycerinitolerans
3 reactions and 7 genes.
The model file names no subsystems; reactions are grouped by the subsystem or pathway that their identifiers have in BiGG, VMH, KEGG or MetaCyc, so a group may be only a fragment of its pathway.

1. D Fructose 1 phosphate D glyceraldehyde 3 phosphate lyase, EC 4.1.2.13
   D-Fructose 1-phosphate ⇌ Dihydroxyacetone phosphate + D-Glyceraldehyde  (cytosol)
   Genes: WP_073327985.1 or WP_073328666.1 or WP_073329136.1

2. L-rhamnose transport via proton symport
   H+ [extracellular space] + L-Rhamnose [extracellular space] → H+ [cytosol] + L-Rhamnose [cytosol]
   Genes: WP_073329079.1

3. D sorbitol dehydrogenase  D fructose producing, EC 1.1.1.15
   NAD+ + D-Sorbitol → D-Fructose + H+ + NADH  (cytosol)
   Genes: WP_073327918.1 or WP_073329806.1 or WP_073331957.1